Oxalate degradation in Ramlibacter agri

Class: Metabolic intermediate degradation. Proteins placed by automatic annotation (unreviewed entries).

Sub-pathway: CO(2) and formate from oxalate
Step 1 of 2: formyl-CoA transferase (EC 2.8.3.16). Genes: frc (HHL11_16145, A0A848H3A2)
  formyl-CoA + oxalate = oxalyl-CoA + formate [RHEA:16545]
